S-adenosyl-L-methionine biosynthesis in Ailuropoda melanoleuca

Class: Amino-acid biosynthesis. Proteins placed by automatic annotation (unreviewed entries).

Sub-pathway: S-adenosyl-L-methionine from L-methionine
Step 1 of 1: methionine adenosyltransferase (EC 2.5.1.6). Genes: MAT1A (D2HJG2), MAT2A (G1L600)
  L-methionine + ATP + H2O = S-adenosyl-L-methionine + phosphate + diphosphate [RHEA:21080]

Not placed at a step:
Other members. Genes: MAT2B (G1LF26)
